Organism: Oryza sativa ssp. japonica
Source: MapMan bin assignment (PLAZA 5.0)

Genes assigned to this bin (2):
- LOC4343304 (LRR receptor-like serine/threonine-protein kinase GSO1)
- LOC4337937 (LRR receptor-like serine/threonine-protein kinase GSO1)

MapMan bin: Phytohormone action > signalling peptides > NCRP (non-cysteine-rich-peptide) category > CIF-peptide activity > CIF/TWS1-peptide receptor (GSO)
Identifier: 11.10.1.4.3
Parent bin: Phytohormone action > signalling peptides > NCRP (non-cysteine-rich-peptide) category > CIF-peptide activity
